Phenylacetate degradation in Nonomuraea fuscirosea

Class: Aromatic compound metabolism. Proteins placed by automatic annotation (unreviewed entries).

Member: phenylacetate--CoA ligase (EC 6.2.1.30). Genes: B0I32_101170 (A0A2T0NAQ5)
  2-phenylacetate + ATP + CoA = phenylacetyl-CoA + AMP + diphosphate [RHEA:20956]
